Regulon: BnaC07g31640D targets
Species: Brassica napus
Database: PlantRegMap
Method: promoter motif matches that lie in conserved elements or pass the FunTFBS conservation filter

Targets with a functional binding site (FunTFBS) (59):
BnaC06g42930D, BnaC03g10850D, BnaC05g02790D, BnaC03g70820D, BnaA05g20810D, BnaC08g28460D, BnaC03g18100D, BnaC08g44020D, BnaA09g47190D, BnaA07g00150D, BnaA07g29560D, BnaC02g31710D, BnaA07g09620D, BnaA05g04560D, BnaC05g25750D, BnaA03g19980D, BnaA09g47180D, BnaC06g43860D, BnaC04g12230D, BNACNNG08850D, BnaA09g30100D, BnaA09g26160D, BnaA08g12240D, BnaA03g22660D, BnaA07g09340D,
BnaAnng19400D, BnaA07g38150D, BnaC05g04150D, BnaA09g37470D, BnaA09g42640D, BnaC04g27370D, BnaC04g39740D, BnaA08g05900D, BnaC08g10450D, BnaC05g26600D, BnaA02g06890D, BnaAnng33580D, BnaA09g37480D, BnaA07g29570D, BnaC04g35540D, BnaA04g04820D, BnaC03g02460D, BNAA03G07530D, BnaC08g41830D, BnaA03g25060D, BnaA01g31770D, BnaC02g33240D, BnaC06g39390D, BnaA05g04590D, BnaA08g04740D,
BnaA01g31590D, BnaC02g23680D, BnaC09g32260D, BnaA09g10160D, BnaA03g08780D, BnaA08g05910D, BnaC09g10320D, BnaC06g43850D, BnaA05g26890D
